Tay-Sachs Disease (SMP0120765, PW122026)

Organism: Rattus norvegicus
Category: Metabolite Pathway / Disease
Propagated by homology from PW000215

Description:
Tay-Sachs Disease (TSD; GM2-Gangliosidosis, type I; B-Variant GM2-Gangliosidosis; Hexosaminidase A Deficiency; HEXA Deficiency; Tay-Sachs Disease Variant B1), is an autosomal recessive lysosomal storage disease. TSD is caused by a mutation in the alpha subunit of the hexosaminidase A gene (HEXA), which codes for the enzyme hexosaminidase A. HEXA degrades GM2 gangliosides and other molecules with terminal N-acetyl hexosamines in the brain and other tissues. A defect in this enzyme causes accumulation of oligosaccharides in urine. The most lethal variant of this disease is the classical infantile Tay-Sachs disease, in which children exhibit developmental retardation, dementia and blindness, finally ending in death by the second or third years. Tay-Sachs disease also has debilitating juvenile and adult forms. The majority of cases of TSD are found among (but not limited to) the Ashkenazi Jews and French Canadians in Eastern Quebec. Symptoms include ataxia, visual impairment and loss, cherry-red spot on retinal macula, dystosis multiplex, mental retardation, myoclonus, encephalopathy and psychosis.

Proteins:
Acidic mammalian chitinase (Chia, Q6RY07); Vesicular glutamate transporter 2 (Slc17a6, Q9JI12); Glucosamine-6-phosphate isomerase (Gnpda2, B5DEZ6); Phosphoacetylglucosamine mutase (Pgm3, B2RYN0); N-acylglucosamine 2-epimerase (Renbp, P51607); UDP-N-acetylglucosamine pyrophosphorylase 1-like 1 (Uap1l1, B5DEH4); Bifunctional UDP-N-acetylglucosamine 2-epimerase/N-acetylmannosamine kinase (Gne, O35826); N-acetylneuraminate synthase (Nans, B1WC26); Hexokinase-1 (Hk1, P05708); N-acylneuraminate cytidylyltransferase (Cmas, P69060); N-acylneuraminate-9-phosphatase (Nanp, Q5M969); N-acetylneuraminate lyase (Npl, Q66H59); Beta-hexosaminidase subunit alpha (Hexa, Q641X3); N-acetylglucosamine-6-phosphate deacetylase (Amdhd2, Q5BJY6); N-acetyl-D-glucosamine kinase (Nagk, P81799); Glutamine--fructose-6-phosphate aminotransferase [isomerizing] 2 (Gfpt2, Q4KMC4)

Metabolites:
Acetic acid; Acetyl-CoA; Adenosine diphosphate; Adenosine triphosphate; Ammonia; Chitin; Chitobiose; Coenzyme A; Cytidine monophosphate N-acetylneuraminic acid; Cytidine triphosphate; D-Fructose; Fructose 6-phosphate; Glucosamine; Glucosamine 6-phosphate; L-Glutamic acid; L-Glutamine; N-Acetyl-D-Glucosamine 6-Phosphate; N-Acetyl-D-glucosamine; N-Acetyl-D-mannosamine 6-phosphate; N-Acetyl-glucosamine 1-phosphate; N-Acetylmannosamine; N-Acetylneuraminate 9-phosphate; N-Acetylneuraminic acid; Phosphate; Phosphoenolpyruvic acid; Pyrophosphate; Pyruvic acid; Uridine 5'-diphosphate; Uridine diphosphate-N-acetylglucosamine; Uridine triphosphate; Water

Steps:
1. Glucosamine + Adenosine triphosphate => Glucosamine 6-phosphate + Adenosine diphosphate; enzyme: Hexokinase-1 (Hk1); EC 2.7.1.1; in Mitochondrial Outer Membrane
2. Glucosamine 6-phosphate + Water => Ammonia + Fructose 6-phosphate; enzyme: Glucosamine-6-phosphate isomerase 1 (Gnpda2); EC 3.5.99.6; in Cytoplasm
3. L-Glutamine + Fructose 6-phosphate => Glucosamine 6-phosphate + L-Glutamic acid; enzyme: Glutamine--fructose-6-phosphate aminotransferase (Gfpt2); EC 2.6.1.16; in Cytoplasm
4. Glucosamine 6-phosphate + Acetyl-CoA => N-Acetyl-D-Glucosamine 6-Phosphate + Coenzyme A; enzyme: Glucosamine 6-phosphate N-acetyltransferase; EC 2.3.1.4; in Cytoplasm
5. N-Acetyl-D-Glucosamine 6-Phosphate <=> N-Acetyl-glucosamine 1-phosphate; enzyme: Phosphoacetylglucosamine mutase (Pgm3); EC 5.4.2.3; in Cytoplasm
6. Uridine triphosphate + N-Acetyl-glucosamine 1-phosphate => Uridine diphosphate-N-acetylglucosamine + Pyrophosphate; enzyme: UDP-N-acetylglucosamine pyrophosphorylase 1-like 1 (Uap1l1); in Cytoplasm
7. Uridine diphosphate-N-acetylglucosamine + Water => N-Acetylmannosamine + Uridine 5'-diphosphate; enzyme: Bifunctional UDP-N-acetyl glucosamine 2-epimerase / N-acetylmannosamine kinase (Gne); in Cytoplasm
8. N-Acetylmannosamine + Adenosine triphosphate => N-Acetyl-D-mannosamine 6-phosphate + Adenosine diphosphate; enzyme: Bifunctional UDP-N-acetyl glucosamine 2-epimerase / N-acetylmannosamine kinase (Gne); in Cytoplasm
9. N-Acetyl-D-mannosamine 6-phosphate + Water + Phosphoenolpyruvic acid <=> N-Acetylneuraminate 9-phosphate + Phosphate; enzyme: N-acetylneuraminate synthase (Nans); in Cytoplasm
10. N-Acetylneuraminate 9-phosphate + Water => N-Acetylneuraminic acid + Phosphate; enzyme: N-acylneuraminate-9-phosphatase (Nanp); EC 3.1.3.29; in Cytoplasm
11. Transport: N-Acetylneuraminic acid [Cytosol] => N-Acetylneuraminic acid [Lysosome]; transporter: Vesicular glutamate transporter 2 (Slc17a6)
12. N-Acetylneuraminic acid + Cytidine triphosphate <=> Pyrophosphate + Cytidine monophosphate N-acetylneuraminic acid; enzyme: N-acylneuraminate cytidylyltransferase (Cmas); EC 2.7.7.43; in Nucleus
13. N-Acetylneuraminic acid => Pyruvic acid + N-Acetylmannosamine; enzyme: N-acetylneuraminate lyase (Npl); EC 4.1.3.3; in Cytoplasm
14. N-Acetylmannosamine + Water + Phosphoenolpyruvic acid => N-Acetylneuraminic acid + Phosphate; enzyme: N-acetylneuraminate synthase (Nans); in Cytoplasm
15. N-Acetyl-D-Glucosamine 6-Phosphate + Water => Glucosamine 6-phosphate + Acetic acid; enzyme: N-acetylglucosamine-6-phosphate deacetylase (Amdhd2); EC 3.5.1.25; in Cytoplasm
16. D-Fructose + Adenosine triphosphate => Fructose 6-phosphate + Adenosine diphosphate; enzyme: Hexokinase-1 (Hk1); EC 2.7.1.1; in Mitochondrial Outer Membrane
17. Chitin => N-Acetyl-D-glucosamine; enzyme: Acidic mammalian chitinase (Chia); EC 3.2.1.14; in Lysosome
18. N-Acetyl-D-glucosamine <=> N-Acetylmannosamine; enzyme: N-acylglucosamine 2-epimerase (Renbp); EC 5.1.3.8; in Cytoplasm
19. N-Acetyl-D-glucosamine + Adenosine triphosphate <=> N-Acetyl-D-Glucosamine 6-Phosphate + Adenosine diphosphate; enzyme: N-acetyl-D-glucosamine kinase (Nagk); EC 2.7.1.59; in Cytoplasm
20. Chitin => Chitobiose; enzyme: Acidic mammalian chitinase (Chia); EC 3.2.1.14; in Lysosome
21. Water + Chitobiose => 2 N-Acetyl-D-glucosamine; enzyme: Beta-hexosaminidase subunit alpha (Hexa); EC 3.2.1.52; in Lysosome

References:
PMID 1834320, PMID 15489334, PMID 9523722, PMID 22673903, PMID 15057822, PMID 15632090, PMID 10898949, PMID 1723410